EMBL GEMs Sulfitobacter geojensis MM 124: Anaplerotic Reactions
Organism: Sulfitobacter geojensis MM 124
5 reactions and 7 genes.
The model file names no subsystems; reactions are grouped by the subsystem or pathway that their identifiers have in BiGG, VMH, KEGG or MetaCyc, so a group may be only a fragment of its pathway.

- Acetyl-CoA + Glyoxylate + H2O -> Coenzyme A + H+ + L-Malate in the cytosol. Malate synthase (EC 2.3.3.9), encoded by Z947_RS0115110 [WP_025045128_1].
- L-Malate + Nicotinamide adenine dinucleotide phosphate -> CO2 + Nicotinamide adenine dinucleotide phosphate - reduced + Pyruvate in the cytosol. Malic enzyme (NADP) (EC 1.1.1.40), encoded by Z947_RS0103555 [WP_025042939_1] or Z947_RS0118185 [WP_025045710_1].
- H2O + Diphosphate -> H+ + 2 Phosphate in the cytosol. Inorganic diphosphatase (EC 3.6.1.1), encoded by surE [WP_025045043_1] or Z947_RS0116245 [WP_025045345_1] or Z947_RS0118420 [WP_025045753_1].
- H2O + Inorganic triphosphate -> H+ + Phosphate + Diphosphate in the cytosol. Inorganic triphosphatase (EC 3.6.1.25), encoded by surE [WP_025045043_1] or Z947_RS0116245 [WP_025045345_1].
- ATP + Oxaloacetate -> ADP + CO2 + Phosphoenolpyruvate in the cytosol. Phosphoenolpyruvate carboxykinase (EC 4.1.1.49), encoded by Z947_RS0106590 [WP_025043519_1].

Genes: Z947_RS0115110, Z947_RS0103555, Z947_RS0118185, surE, Z947_RS0116245, Z947_RS0118420, Z947_RS0106590